# Prostate cancer - Panthera leo (lion)
KEGG pathway plez05215
Organism: Panthera leo (lion) (Eukaryotes > Animals > Mammals > Carnivora)
Projected from a reference pathway through KEGG orthologs, so not all of it need apply to this organism.
Class: Human Diseases > Cancer: specific types

Interactions and regulation (reference wiring, genes placed by orthology):
  Key: -> activation, -| inhibition, => induced expression, =| repressed expression, --- binding, -+- dissociation, ..> indirect effect, -/- lost interaction, ... state change.
  GSTP1 -/- 2-Amino-1-methyl-6-phenylimidazo[4,5-b]pyridine
  CDKN1B -/- the complex of CDK2 + CCNE1/CCNE2
  the complex of CDK2 + CCNE1/CCNE2 phosphorylates RB1
  PTEN -/- Phosphatidylinositol-3,4,5-trisphosphate
  NKX3-1 -/- AKT2/AKT3/AKT1
  AKT2/AKT3/AKT1 -> MDM2; CHUK/IKBKB; MTOR (phosphorylation)
  AKT2/AKT3/AKT1 -| CASP9; BAD; FOXO1; CDKN1A; CDKN1B; GSK3B (phosphorylation)
  CHUK/IKBKB phosphorylates NFKBIA
  MDM2 -| TP53
  GSK3B -| ATF4 group (ATF4, CREB1, CREB5, CREB3L1, CREB3, CREB3L4, CREB3L2, CREB3L3); CTNNB1 (phosphorylation)
  ATF4 group -| CREBBP/EP300
  CREBBP/EP300 -/- TP53
  CTNNB1 -| CREBBP/EP300
  CTNNB1 -> TCF7/TCF7L2/LEF1
  TCF7/TCF7L2/LEF1 => CCND1
  E2F1/E2F2/E2F3 -+- RB1
  EGF group (EGF, PDGFA, PDGFB, INS, PDGFD, PDGFC, IGF1, TGFA) -> EGFR group (EGFR, FGFR1, PDGFRA, ERBB2, INSRR, IGF1R, PDGFRB, FGFR2)
  EGFR group -> PIK3CA group (PIK3CA, PIK3CD, PIK3CB, PIK3R2, PIK3R1, 122226940 [PIK3R1_2_3]); GRB2
  PIK3CA group -> PDPK1; AKT2/AKT3/AKT1 via Phosphatidylinositol-3,4,5-trisphosphate
  PDPK1 -> AKT2/AKT3/AKT1 (phosphorylation)
  GRB2 -> SOS1/SOS2
  SOS1/SOS2 -> HRAS/KRAS/NRAS
  HRAS/KRAS/NRAS -> BRAF/RAF1
  BRAF/RAF1 -> MAP2K1/MAP2K2 (phosphorylation)
  MAP2K1/MAP2K2 -> MAPK1/MAPK3 (phosphorylation)
  NFKB1/RELA -+- NFKBIA
  NFKB1/RELA => BCL2
  Dihydrotestosterone -> HSP90AB1/HSP90AA1/HSP90B1
  Testosterone -> HSP90AB1/HSP90AA1/HSP90B1
  Progesterone/Flutamide/Estradiol-17beta -> HSP90AB1/HSP90AA1/HSP90B1

Genes:
  PIK3CA (122198690): phosphatidylinositol-4,5-bisphosphate 3-kinase catalytic subunit alpha/beta/delta [K00922; EC 2.7.1.153]
  PIK3CD (122227659): phosphatidylinositol-4,5-bisphosphate 3-kinase catalytic subunit alpha/beta/delta [K00922; EC 2.7.1.153]
  PIK3CB (122229483): phosphatidylinositol-4,5-bisphosphate 3-kinase catalytic subunit alpha/beta/delta [K00922; EC 2.7.1.153]
  PTEN (122202835): phosphatidylinositol-3,4,5-trisphosphate 3-phosphatase and dual-specificity protein phosphatase PTEN [K01110; EC 3.1.3.16, 3.1.3.48, 3.1.3.67]
  PLAT (122217581): tissue plasminogen activator [K01343; EC 3.4.21.68]
  PLAU (122202007): urokinase plasminogen activator [K01348; EC 3.4.21.73]
  122199714: matrix metalloproteinase-3 (stromelysin 1, progelatinase) [K01394; EC 3.4.24.17]
  CTNNB1 (122229389): catenin beta 1 [K02105]
  BAD (122200085): Bcl-2-antagonist of cell death [K02158]
  BCL2 (122203672): apoptosis regulator Bcl-2 [K02161]
  CDK2 (122224672): cyclin-dependent kinase 2 [K02206; EC 2.7.11.22]
  NFKB1 (122218004): nuclear factor NF-kappa-B p105 subunit [K02580]
  TCF7 (122217706): transcription factor 7 [K02620]
  PIK3R2 (122214173): phosphoinositide-3-kinase regulatory subunit alpha/beta/delta [K02649]
  PIK3R1 (122220865): phosphoinositide-3-kinase regulatory subunit alpha/beta/delta [K02649]
  122226940: phosphoinositide-3-kinase regulatory subunit alpha/beta/delta [K02649]
  HRAS (122199586): GTPase HRas [K02833]
  GSK3B (122229720): glycogen synthase kinase 3 beta [K03083; EC 2.7.11.26]
  SOS1 (122216393): son of sevenless [K03099]
  SOS2 (122222562): son of sevenless [K03099]
  HSP90AB1 (122219969): molecular chaperone HtpG [K04079]
  HSP90AA1 (122223144): molecular chaperone HtpG [K04079]
  EGF (122217951): epidermal growth factor [K04357]
  PDGFA (122210061): platelet-derived growth factor subunit A [K04359]
  EGFR (122205603): epidermal growth factor receptor [K04361; EC 2.7.10.1]
  FGFR1 (122217613): fibroblast growth factor receptor 1 [K04362; EC 2.7.10.1]
  PDGFRA (122218228): platelet-derived growth factor receptor alpha [K04363; EC 2.7.10.1]
  GRB2 (122207289): growth factor receptor-bound protein 2 [K04364]
  BRAF (122212673): B-Raf proto-oncogene serine/threonine-protein kinase [K04365; EC 2.7.11.1]
  RAF1 (122203952): RAF proto-oncogene serine/threonine-protein kinase [K04366; EC 2.7.11.1]
  MAP2K1 (122221892): mitogen-activated protein kinase kinase 1 [K04368; EC 2.7.12.2]
  MAP2K2 (122213780): mitogen-activated protein kinase kinase 2 [K04369; EC 2.7.12.2]
  MAPK1 (122203763): mitogen-activated protein kinase 1/3 [K04371; EC 2.7.11.24]
  MAPK3 (122209715): mitogen-activated protein kinase 1/3 [K04371; EC 2.7.11.24]
  ATF4 (122225150): cyclic AMP-dependent transcription factor ATF-4 [K04374]
  IL1R2 (122215929): interleukin 1 receptor type II [K04387]
  CASP9 (122227112): caspase 9 [K04399; EC 3.4.22.62]
  TP53 (122206426): tumor protein p53 [K04451]
  AKT2 (122209105): RAC serine/threonine-protein kinase [K04456; EC 2.7.11.1]
  AKT3 (122212478): RAC serine/threonine-protein kinase [K04456; EC 2.7.11.1]
  AKT1 (122223188): RAC serine/threonine-protein kinase [K04456; EC 2.7.11.1]
  CHUK (122202685): inhibitor of nuclear factor kappa-B kinase subunit alpha [K04467; EC 2.7.11.10]
  TCF7L2 (122202378): transcription factor 7-like 2 [K04491]
  LEF1 (122217968): lymphoid enhancer-binding factor 1 [K04492]
  CREBBP (122209604): E1A/CREB-binding protein [K04498; EC 2.3.1.48]
  EP300 (122225168): E1A/CREB-binding protein [K04498; EC 2.3.1.48]
  CCND1 (122199681): G1/S-specific cyclin-D1 [K04503]
  INS (122200535): insulin [K04526]
  GRM1 (122220468): metabotropic glutamate receptor 1 [K04603]
  GRM5 (122201005): metabotropic glutamate receptor 5 [K04604]
  NFKBIA (122222464): NF-kappa-B inhibitor alpha [K04734]
  RELA (122199286): transcription factor p65 [K04735]
  ERBB2 (122206411): receptor tyrosine-protein kinase erbB-2 [K05083; EC 2.7.10.1]
  INSRR (122211943): insulin receptor-related receptor [K05086; EC 2.7.10.1]
  IGF1R (122221672): insulin-like growth factor 1 receptor [K05087; EC 2.7.10.1]
  PDGFRB (122226329): platelet-derived growth factor receptor beta [K05089; EC 2.7.10.1]
  FGFR2 (122201878): fibroblast growth factor receptor 2 [K05093; EC 2.7.10.1]
  PDGFD (122199435): platelet derived growth factor C/D [K05450]
  PDGFC (122217758): platelet derived growth factor C/D [K05450]
  IGF1 (122225002): insulin-like growth factor 1 [K05459]
  CREB1 (122226550): cyclic AMP-responsive element-binding protein 1 [K05870]
  PDPK1 (122209807): 3-phosphoinositide dependent protein kinase-1 [K06276; EC 2.7.11.1]
  RB1 (122206562): retinoblastoma-associated protein [K06618]
  E2F3 (122219520): transcription factor E2F3 [K06620]
  CDKN1B (122224265): cyclin-dependent kinase inhibitor 1B [K06624]
  CDKN1A (122219837): cyclin-dependent kinase inhibitor 1A [K06625]
  CCNE1 (122208564): G1/S-specific cyclin-E1 [K06626]
  CCNE2 (122211278): G1/S-specific cyclin-E1 [K06626]
  MDM2 (122224813): E3 ubiquitin-protein ligase Mdm2 [K06643; EC 2.3.2.27]
  FOXO1 (122200401): forkhead box protein O1 [K07201]
  MTOR (122228743): serine/threonine-protein kinase mTOR [K07203; EC 2.7.11.1]
  IKBKB (122217580): inhibitor of nuclear factor kappa-B kinase subunit beta [K07209; EC 2.7.11.10]
  KRAS (122224356): GTPase KRas [K07827]
  NRAS (122228482): GTPase NRas [K07828]
  TGFA (122216172): transforming growth factor, alpha [K08774]
  CREB5 (122209186): cyclic AMP-responsive element-binding protein 5 [K09047]
  CREB3L1 (122200155): cyclic AMP-responsive element-binding protein 3 [K09048]
  CREB3 (122204981): cyclic AMP-responsive element-binding protein 3 [K09048]
  CREB3L4 (122211899): cyclic AMP-responsive element-binding protein 3 [K09048]
  CREB3L2 (122212132): cyclic AMP-responsive element-binding protein 3 [K09048]
  CREB3L3 (122213267): cyclic AMP-responsive element-binding protein 3 [K09048]
  ZEB1 (122224021): zinc finger homeobox protein 1 [K09299]
  NKX3-1 (122217513): homeobox protein Nkx-3.1 [K09348]
  E2F2 (122227484): transcription factor E2F2 [K09389]
  ERG (122198882): transcriptional regulator ERG [K09435]
  HSP90B1 (122225012): heat shock protein 90kDa beta [K09487]
  TMPRSS2 (122230313): transmembrane protease serine 2 [K09633; EC 3.4.21.122]
  SRD5A2 (122215122): 3-oxo-5-alpha-steroid 4-dehydrogenase 2 [K12344; EC 1.3.1.22]
  122199719: folate receptor alpha-like [K13649]
  FOLH1B (122199684): glutamate carboxypeptidase II (folate hydrolase 1) [K14592; EC 3.4.17.21]
  SLC19A1 (122198931): solute carrier family 19 (folate transporter), member 1 [K14609]
  SLC46A1 (122206290): MFS transporter, PCFT/HCP family, solute carrier family 46 (folate transporter), member 1 [K14613]
  ETV5 (122230285): ets translocation variant 5 [K15593]
  SPINT1 (122222557): Kunitz-type protease inhibitor 1 [K15619]
  PDGFB (122225142): platelet-derived growth factor subunit B [K17386]
  E2F1 (122215649): transcription factor E2F1 [K17454]
  GSTP1 (122200858): glutathione S-transferase P [K23790; EC 2.5.1.18]
